Organism: Trifolium pratense
Source: MapMan bin assignment (PLAZA 5.0)

Genes assigned to this bin (1):
- TPR.G5579

MapMan bin: Protein homeostasis > protein quality control > cytosolic  Hsp70 chaperone system > nucleotide exchange factor (FES1)
Identifier: 19.1.5.3
Parent bin: Protein homeostasis > protein quality control > cytosolic  Hsp70 chaperone system
